Valine, leucine and isoleucine degradation - Xanthomonas hydrangeae
KEGG pathway xhd00280
Organism: Xanthomonas hydrangeae (Prokaryotes > Bacteria > other Gammaproteobacteria > Xanthomonas)
The steps and any description are KEGG's general ones. This genome's genes are matched to them by orthology.
Class: Metabolism > Amino acid metabolism

Leucine degradation, leucine => acetoacetate + acetyl-CoA (module M00036, complete in this genome)
Step 1: L-Leucine <=> 4-Methyl-2-oxopentanoate. L-Leucine + 2-Oxoglutarate <=> 4-Methyl-2-oxopentanoate + L-Glutamate (R01090, EC 2.6.1.42). Catalysed by branched-chain amino acid aminotransferase: ilvE (LMG31886_34190).
Step 2: 4-Methyl-2-oxopentanoate + Enzyme N6-(lipoyl)lysine => [Dihydrolipoyllysine-residue (2-methylpropanoyl)transferase] S-(3-methylbutanoyl)dihydrolipoyllysine. 4-Methyl-2-oxopentanoate + Thiamin diphosphate <=> 3-Methyl-1-hydroxybutyl-ThPP + CO2 (R07601, EC 1.2.4.4). Catalysed by 2-oxoisovalerate dehydrogenase E1 component subunit alpha: pdhA (LMG31886_04930); 2-oxoisovalerate dehydrogenase E1 component subunit beta: pdhB (LMG31886_04920). Then: 3-Methyl-1-hydroxybutyl-ThPP + Enzyme N6-(lipoyl)lysine <=> [Dihydrolipoyllysine-residue (2-methylpropanoyl)transferase] S-(3-methylbutanoyl)dihydrolipoyllysine + Thiamin diphosphate (R07602, EC 1.2.4.4). Catalysed by 2-oxoisovalerate dehydrogenase E1 component subunit alpha: pdhA; 2-oxoisovalerate dehydrogenase E1 component subunit beta: pdhB.
Step 3: [Dihydrolipoyllysine-residue (2-methylpropanoyl)transferase] S-(3-methylbutanoyl)dihydrolipoyllysine => 3-Methylbutanoyl-CoA + Enzyme N6-(dihydrolipoyl)lysine. 3-Methylbutanoyl-CoA + Enzyme N6-(dihydrolipoyl)lysine <=> CoA + [Dihydrolipoyllysine-residue (2-methylpropanoyl)transferase] S-(3-methylbutanoyl)dihydrolipoyllysine (R04097, EC 2.3.1.168). Catalysed by 2-oxoisovalerate dehydrogenase E2 component (dihydrolipoyl transacylase): pdhC (LMG31886_04900).
Step 4: Enzyme N6-(dihydrolipoyl)lysine => Enzyme N6-(lipoyl)lysine. Enzyme N6-(dihydrolipoyl)lysine + NAD+ <=> Enzyme N6-(lipoyl)lysine + NADH + H+ (R07618, EC 1.8.1.4). Catalysed by dihydrolipoyl dehydrogenase: lpd (LMG31886_27950), sthA (LMG31886_37460).
Step 5: From the product of step 3: 3-Methylbutanoyl-CoA => 3-Methylcrotonyl-CoA. 3-Methylbutanoyl-CoA + FAD <=> 3-Methylcrotonyl-CoA + FADH2 (R04095, EC 1.3.8.4). Catalysed by isovaleryl-CoA dehydrogenase: acdA_1 (LMG31886_02870).
Step 6: 3-Methylcrotonyl-CoA => 3-Methylglutaconyl-CoA. ATP + 3-Methylcrotonyl-CoA + HCO3- <=> ADP + Orthophosphate + 3-Methylglutaconyl-CoA (R04138, EC 6.4.1.4). Catalysed by 3-methylcrotonyl-CoA carboxylase alpha subunit: accA1 (LMG31886_02850); 3-methylcrotonyl-CoA carboxylase beta subunit: pccB (LMG31886_02860).
Step 7: 3-Methylglutaconyl-CoA <=> (S)-3-Hydroxy-3-methylglutaryl-CoA. (S)-3-Hydroxy-3-methylglutaryl-CoA <=> 3-Methylglutaconyl-CoA + H2O (R02085, EC 4.2.1.18). Catalysed by methylglutaconyl-CoA hydratase: paaF (LMG31886_24520).
Step 8: (S)-3-Hydroxy-3-methylglutaryl-CoA => Acetoacetate. (S)-3-Hydroxy-3-methylglutaryl-CoA <=> Acetyl-CoA + Acetoacetate (R01360, EC 4.1.3.4). Catalysed by hydroxymethylglutaryl-CoA lyase: liuE (LMG31886_24530).

Further reactions
* L-Leucine <=> 4-Methyl-2-oxopentanoate. L-Leucine + H2O + NAD+ <=> 4-Methyl-2-oxopentanoate + Ammonia + NADH + H+ (R01088, EC 1.4.1.9). Catalysed by leucine dehydrogenase: ldh (LMG31886_29740).
* 3-Methyl-2-oxobutanoic acid + Thiamin diphosphate => 2-Methyl-1-hydroxypropyl-ThPP. 3-Methyl-2-oxobutanoic acid + Thiamin diphosphate <=> 2-Methyl-1-hydroxypropyl-ThPP + CO2 (R07599, EC 1.2.4.4). Catalysed by 2-oxoisovalerate dehydrogenase E1 component subunit alpha: pdhA; 2-oxoisovalerate dehydrogenase E1 component subunit beta: pdhB.
* 2-Methyl-1-hydroxypropyl-ThPP + Enzyme N6-(lipoyl)lysine <=> [Dihydrolipoyllysine-residue (2-methylpropanoyl)transferase] S-(2-methylpropanoyl)dihydrolipoyllysine + Thiamin diphosphate (R07600, EC 1.2.4.4). Catalysed by 2-oxoisovalerate dehydrogenase E1 component subunit alpha: pdhA; 2-oxoisovalerate dehydrogenase E1 component subunit beta: pdhB.
* (S)-3-Methyl-2-oxopentanoic acid + Thiamin diphosphate => 2-Methyl-1-hydroxybutyl-ThPP. (S)-3-Methyl-2-oxopentanoic acid + Thiamin diphosphate <=> 2-Methyl-1-hydroxybutyl-ThPP + CO2 (R07603, EC 1.2.4.4). Catalysed by 2-oxoisovalerate dehydrogenase E1 component subunit alpha: pdhA; 2-oxoisovalerate dehydrogenase E1 component subunit beta: pdhB.
* Enzyme N6-(lipoyl)lysine + 2-Methyl-1-hydroxybutyl-ThPP => [Dihydrolipoyllysine-residue (2-methylpropanoyl)transferase] S-(2-methylbutanoyl)dihydrolipoyllysine + Thiamin diphosphate. 2-Methyl-1-hydroxybutyl-ThPP + Enzyme N6-(lipoyl)lysine <=> [Dihydrolipoyllysine-residue (2-methylpropanoyl)transferase] S-(2-methylbutanoyl)dihydrolipoyllysine + Thiamin diphosphate (R07604, EC 1.2.4.4). Catalysed by 2-oxoisovalerate dehydrogenase E1 component subunit alpha: pdhA; 2-oxoisovalerate dehydrogenase E1 component subunit beta: pdhB.
* [Dihydrolipoyllysine-residue (2-methylpropanoyl)transferase] S-(2-methylbutanoyl)dihydrolipoyllysine => (S)-2-Methylbutanoyl-CoA + Enzyme N6-(dihydrolipoyl)lysine. (S)-2-Methylbutanoyl-CoA + Enzyme N6-(dihydrolipoyl)lysine <=> CoA + [Dihydrolipoyllysine-residue (2-methylpropanoyl)transferase] S-(2-methylbutanoyl)dihydrolipoyllysine (R03174, EC 2.3.1.168). Catalysed by 2-oxoisovalerate dehydrogenase E2 component (dihydrolipoyl transacylase): pdhC.
* 2-Methylbut-2-enoyl-CoA => (2S,3S)-3-Hydroxy-2-methylbutanoyl-CoA. (2S,3S)-3-Hydroxy-2-methylbutanoyl-CoA <=> 2-Methylbut-2-enoyl-CoA + H2O (R04204, EC 4.2.1.17). Catalysed by 3-hydroxyacyl-CoA dehydrogenase / enoyl-CoA hydratase / 3-hydroxybutyryl-CoA epimerase: fadJ (LMG31886_30080).
* (2S,3S)-3-Hydroxy-2-methylbutanoyl-CoA <=> 2-Methylacetoacetyl-CoA. (2S,3S)-3-Hydroxy-2-methylbutanoyl-CoA + NAD+ <=> 2-Methylacetoacetyl-CoA + NADH + H+ (R04203, EC 1.1.1.35). Catalysed by 3-hydroxyacyl-CoA dehydrogenase / enoyl-CoA hydratase / 3-hydroxybutyryl-CoA epimerase: fadJ.
* 2-Methylacetoacetyl-CoA => Propanoyl-CoA + Acetyl-CoA. Propanoyl-CoA + Acetyl-CoA <=> CoA + 2-Methylacetoacetyl-CoA (R00927, EC 2.3.1.16). Catalysed by acetyl-CoA acyltransferase: fadA (LMG31886_23040).
* Acetyl-CoA <=> Acetoacetyl-CoA. 2 Acetyl-CoA <=> CoA + Acetoacetyl-CoA (R00238, EC 2.3.1.16, 2.3.1.9). Catalysed by acetyl-CoA C-acetyltransferase: fadI (LMG31886_02310), thlA (LMG31886_29760); acetyl-CoA acyltransferase: fadA.
* [Dihydrolipoyllysine-residue (2-methylpropanoyl)transferase] S-(2-methylpropanoyl)dihydrolipoyllysine => 2-Methylpropanoyl-CoA + Enzyme N6-(dihydrolipoyl)lysine. 2-Methylpropanoyl-CoA + Enzyme N6-(dihydrolipoyl)lysine <=> CoA + [Dihydrolipoyllysine-residue (2-methylpropanoyl)transferase] S-(2-methylpropanoyl)dihydrolipoyllysine (R02662, EC 2.3.1.168). Catalysed by 2-oxoisovalerate dehydrogenase E2 component (dihydrolipoyl transacylase): pdhC.
* 2-Methylprop-2-enoyl-CoA => (S)-3-Hydroxyisobutyryl-CoA. 2-Methylprop-2-enoyl-CoA + H2O <=> (S)-3-Hydroxyisobutyryl-CoA (R04224, EC 4.2.1.17). Catalysed by 3-hydroxyacyl-CoA dehydrogenase / enoyl-CoA hydratase / 3-hydroxybutyryl-CoA epimerase: fadJ.
* (S)-3-Hydroxyisobutyrate <=> (S)-Methylmalonate semialdehyde. (S)-3-Hydroxyisobutyrate + NAD+ <=> (S)-Methylmalonate semialdehyde + NADH + H+ (R05066, EC 1.1.1.31). Catalysed by 3-hydroxyisobutyrate dehydrogenase: mmsB (LMG31886_30160).
* (S)-Methylmalonate semialdehyde => Methylmalonate. (S)-Methylmalonate semialdehyde + NAD+ + H2O <=> Methylmalonate + NADH + H+ (R03869, EC 1.2.1.3). Catalysed by aldehyde dehydrogenase (NAD+): geoB (LMG31886_34610).
* 3-Methylcrotonyl-CoA <=> 3-Hydroxyisovaleryl-CoA. 3-Hydroxyisovaleryl-CoA <=> 3-Methylcrotonyl-CoA + H2O (R04137, EC 4.2.1.17). Catalysed by 3-hydroxyacyl-CoA dehydrogenase / enoyl-CoA hydratase / 3-hydroxybutyryl-CoA epimerase: fadJ.
* Acetoacetate <=> Acetoacetyl-CoA. Succinyl-CoA + Acetoacetate <=> Succinate + Acetoacetyl-CoA (R00410, EC 2.8.3.5). Catalysed by 3-oxoacid CoA-transferase subunit A: scoA (LMG31886_36690); 3-oxoacid CoA-transferase subunit B: scoB (LMG31886_36680).
* L-Valine <=> 3-Methyl-2-oxobutanoic acid. L-Valine + 2-Oxoglutarate <=> 3-Methyl-2-oxobutanoic acid + L-Glutamate (R01214, EC 2.6.1.42). Catalysed by branched-chain amino acid aminotransferase: ilvE.
* L-Valine <=> 3-Methyl-2-oxobutanoic acid. L-Valine + H2O + NAD+ <=> 3-Methyl-2-oxobutanoic acid + Ammonia + NADH + H+ (R01434, EC 1.4.1.9). Catalysed by leucine dehydrogenase: ldh.
* 2-Methyl-3-oxopropanoate => Propanoyl-CoA. 2-Methyl-3-oxopropanoate + CoA + NAD+ <=> Propanoyl-CoA + CO2 + NADH + H+ (R00922, EC 1.2.1.27). Catalysed by malonate-semialdehyde dehydrogenase (acetylating) / methylmalonate-semialdehyde dehydrogenase: mmsA (LMG31886_30200).
* L-Isoleucine <=> (S)-3-Methyl-2-oxopentanoic acid. L-Isoleucine + 2-Oxoglutarate <=> (S)-3-Methyl-2-oxopentanoic acid + L-Glutamate (R02199, EC 2.6.1.42). Catalysed by branched-chain amino acid aminotransferase: ilvE.
* L-3-Aminoisobutanoate <=> (S)-Methylmalonate semialdehyde. L-Alanine + (S)-Methylmalonate semialdehyde <=> Pyruvate + L-3-Aminoisobutanoate (R04187, EC 2.6.1.18). Catalysed by beta-alanine--pyruvate transaminase: bauA (LMG31886_18070).

Modules complete in this genome
* Leucine degradation, leucine => acetoacetate + acetyl-CoA (M00036)
